Vitamins and Cofactor Biosynthesis in Caldisericum exile AZM16c01
Subsystem of EMBL GEMs Caldisericum exile AZM16c01, a genome-scale metabolic model of Caldisericum exile AZM16c01. It holds 4 reactions and 3 genes.
The model file names no subsystems; reactions are grouped by the subsystem or pathway that their identifiers have in BiGG, VMH, KEGG or MetaCyc, so a group may be only a fragment of its pathway.

- CoA + H2O => 2 H+ + Pantetheine 4'-phosphate + Adenosine 3',5'-bisphosphate in the cytosol. Acyl Carrier Protein Synthase (EC 3.6.1.-), encoded by WP_014453094.1.
- 2-C-methyl-D-erythritol 2,4-cyclodiphosphate + H+ + Ferredoxin (reduced form 4:2) => 1-hydroxy-2-methyl-2-(E)-butenyl 4-diphosphate + H2O + Ferredoxin (oxidized form 4:2) in the cytosol. 2C-methyl-D-erythritol 2,4 cyclodiphosphate dehydratase, encoded by WP_014453341.1.
- FADH2 + H+ + 5,10-Methylenetetrahydrofolate => 5-Methyltetrahydrofolate + FAD in the cytosol. 5,10-methylenetetrahydrofolate reductase (FADH2) (EC 1.7.99.5), no gene assigned.
- D-4'-Phosphopantothenate + CTP + L-Cysteine => N-((R)-4-Phosphopantothenoyl)-L-cysteine + CDP + H+ + Phosphate in the cytosol. Phosphopantothenate-cysteine ligase (EC 6.3.2.5), encoded by WP_083836377.1.

Genes: WP_014453094.1, WP_014453341.1, WP_083836377.1